A KEGG organism pathway
Organism: Ketobacter alkanivorans (Prokaryotes > Bacteria > other Gammaproteobacteria > Ketobacter)
Genes are placed on KEGG's reference pathway by orthology. The organism may not use every step.

Reactions
* Urea => CO2. Urea + H2O <=> CO2 + 2 Ammonia (R00131, EC 3.5.1.5). Catalysed by urease subunit alpha: ureC (Kalk_09600); urease subunit beta: Kalk_09605; urease subunit gamma: ureA (Kalk_09610).
* Urea => Urea-1-carboxylate. ATP + Urea + HCO3- <=> ADP + Orthophosphate + Urea-1-carboxylate (R00774, EC 6.3.4.6). Catalysed by urea/guanidine carboxylase: uca (Kalk_13750).
* Urea-1-carboxylate => CO2. Urea-1-carboxylate + H2O <=> 2 CO2 + 2 Ammonia (R00005, EC 3.5.1.54). Catalysed by allophanate hydrolase: atzF (Kalk_13745).
* Urea => HCO3-. Urea + 2 H2O <=> HCO3- + 2 Ammonia (R13420, EC 3.5.1.5). Catalysed by urease subunit alpha: ureC; urease subunit beta: Kalk_09605; urease subunit gamma: ureA.
* ATP + Guanidine + HCO3- <=> ADP + Orthophosphate + Carboxyguanidine (R13626, EC 6.3.4.26). Catalysed by urea/guanidine carboxylase: uca.

The pathway described above: Atrazine degradation - Ketobacter alkanivorans
KEGG pathway kak00791
Class: Metabolism > Xenobiotics biodegradation and metabolism
